Pathway: Bacterial secretion system - Mucilaginibacter jinjuensis
KEGG pathway mjj03070
Organism: Mucilaginibacter jinjuensis (Prokaryotes > Bacteria > Bacteroidota > Mucilaginibacter)
Derived from the reference map by orthology, which does not show that the pathway is active here.
Class: Environmental Information Processing > Membrane transport

Gram-negative bacteria secrete a wide range of proteins whose functions include biogenesis of organelles, such as pilli and flagella, nutrient acquisition, virulence, and efflux of drugs and other toxins. Six distinct secretion systems have been shown to mediate protein export through the inner and outer membranes of Gram-negative bacteria. These pathways are highly conserved throughout the Gram-negative bacterial species. In Gram-positive bacteria, secreted proteins are commonly translocated across the single membrane by the Sec pathway or the two-arginine (Tat) pathway.

Genes:
PQO05_00495: TolC family protein [K12340]
PQO05_01135: TolC family protein [K12340]
PQO05_10415: TolC family protein [K12340]
PQO05_14425: TolC family protein [K12340]
PQO05_15060: TolC family protein [K12340]
PQO05_16220: TolC family protein [K12340]
PQO05_17490: TolC family protein [K12340]
PQO05_20910: TolC family protein [K12340]
PQO05_22565: TolC family protein [K12340]
PQO05_23785: TolC family protein [K12340]
PQO05_24785: TolC family protein [K12340]
secDF (PQO05_09320): protein translocase subunit SecDF [K12257]
secE (PQO05_07715): preprotein translocase subunit SecE [K03073]
secG (PQO05_02755): preprotein translocase subunit SecG [K03075]
secY (PQO05_03670): preprotein translocase subunit SecY [K03076]
yajC (PQO05_09245): preprotein translocase subunit YajC [K03210]
secA (PQO05_02905): preprotein translocase subunit SecA [K03070; EC 7.4.2.8]
ftsY (PQO05_21270): signal recognition particle-docking protein FtsY [K03110]
ffh (PQO05_00095): signal recognition particle protein [K03106; EC 3.6.5.4]
tatA (PQO05_02690): twin-arginine translocase TatA/TatE family subunit [K03116]
tatC (PQO05_25740): twin-arginine translocase subunit TatC [K03118]
